Organism: Clostridium cellulovorans 743B. Proteins placed by automatic annotation (unreviewed entries).

Sub-pathway: 2-dehydro-3-deoxy-D-gluconate from pectin
Step 1 of 5: pectinesterase (EC 3.1.1.11). Genes: Clocel_1424 (D9SW33)
  [(1->4)-alpha-D-galacturonosyl methyl ester](n) + n H2O = [(1->4)-alpha-D-galacturonosyl](n) + n methanol + n H(+) [RHEA:22380]
Step 4 of 5: 5-dehydro-4-deoxy-D-glucuronate isomerase (EC 5.3.1.17). Genes: kduI (Clocel_2263, D9SP36), kduI (Clocel_1514, D9SWB9)
  5-dehydro-4-deoxy-D-glucuronate = 3-deoxy-D-glycero-2,5-hexodiulosonate [RHEA:23896]

Pathway: pectin degradation (glycan metabolism) in Clostridium cellulovorans 743B.
